EMBL GEMs Clostridium chromiireducens DSM 23318: Galactose metabolism
Organism: Clostridium chromiireducens DSM 23318
4 reactions and 3 genes.
The model file names no subsystems; reactions are grouped by the subsystem or pathway that their identifiers have in BiGG, VMH, KEGG or MetaCyc, so a group may be only a fragment of its pathway.

1. Galactose 1 phosphate uridylyltransferase, EC 2.7.7.64
   Alpha-D-Galactose 1-phosphate + H+ + UTP <=> Diphosphate + UDPgalactose  (cytosol)
   Genes: WP_079440358.1

2. Raffinose galactohydrolase, EC 3.2.1.22
   H2O + Raffinose => D-Galactose + Sucrose  (cytosol)
   Genes: WP_079440333.1

3. Beta-glucuronidase (tryptophanyl)
   H2O + Tryptophanyl-beta-D-glucuronide => D-Glucuronate + H+ + L-Tryptophan  (cytosol)
   Genes: WP_079439582.1

4. Glucuronosyltransferase (tryptophanyl)
   L-Tryptophan + UDP-D-glucuronate <=> UDP + Tryptophanyl-beta-D-glucuronide  (cytosol)